Terpenoid backbone biosynthesis - Lodderomyces elongisporus
KEGG pathway lel00900
Organism: Lodderomyces elongisporus (Eukaryotes > Fungi > Ascomycetes > Pichiomycetes)
Derived from the reference map by orthology, which does not show that the pathway is active here.
Class: Metabolism > Metabolism of terpenoids and polyketides

[C10-C20 isoprenoid biosynthesis, non-plant eukaryotes (module M00367, complete in this genome)]
Step 1: Dimethylallyl diphosphate + Isopentenyl diphosphate => Geranyl diphosphate. Dimethylallyl diphosphate + Isopentenyl diphosphate <=> Diphosphate + Geranyl diphosphate (R01658, EC 2.5.1.1). Catalysed by farnesyl diphosphate synthase: ERG20 (PVL30_001930); geranylgeranyl diphosphate synthase, type III: BTS1 (PVL30_004745).
Step 2: Geranyl diphosphate + Isopentenyl diphosphate => trans,trans-Farnesyl diphosphate. Geranyl diphosphate + Isopentenyl diphosphate <=> Diphosphate + trans,trans-Farnesyl diphosphate (R02003, EC 2.5.1.10). Catalysed by farnesyl diphosphate synthase: ERG20; geranylgeranyl diphosphate synthase, type III: BTS1.
Step 3: trans,trans-Farnesyl diphosphate + Isopentenyl diphosphate => Geranylgeranyl diphosphate. trans,trans-Farnesyl diphosphate + Isopentenyl diphosphate <=> Diphosphate + Geranylgeranyl diphosphate (R02061, EC 2.5.1.29). Catalysed by geranylgeranyl diphosphate synthase, type III: BTS1.

[C5 isoprenoid biosynthesis, mevalonate pathway (module M00095, partly present)]
Step 1: Acetyl-CoA <=> Acetoacetyl-CoA. 2 Acetyl-CoA <=> CoA + Acetoacetyl-CoA (R00238, EC 2.3.1.9). Catalysed by acetyl-CoA C-acetyltransferase: ERG10 (PVL30_001005).
Step 2: Acetoacetyl-CoA + Acetyl-CoA => (S)-3-Hydroxy-3-methylglutaryl-CoA. (S)-3-Hydroxy-3-methylglutaryl-CoA + CoA <=> Acetyl-CoA + H2O + Acetoacetyl-CoA (R01978, EC 2.3.3.10). Catalysed by hydroxymethylglutaryl-CoA synthase: ERG13 (PVL30_002469).
Step 3: (S)-3-Hydroxy-3-methylglutaryl-CoA => (R)-Mevalonate. (R)-Mevalonate + CoA + 2 NADP+ <=> (S)-3-Hydroxy-3-methylglutaryl-CoA + 2 NADPH + 2 H+ (R02082, EC 1.1.1.34). Catalysed by hydroxymethylglutaryl-CoA reductase (NADPH): HMG1 (PVL30_001319).
Step 4: (R)-Mevalonate => (R)-5-Phosphomevalonate. ATP + (R)-Mevalonate <=> ADP + (R)-5-Phosphomevalonate (R02245, EC 2.7.1.36). Catalysed by mevalonate kinase: ERG12 (PVL30_000411).
Step 5: (R)-5-Phosphomevalonate => (R)-5-Diphosphomevalonate. ATP + (R)-5-Phosphomevalonate <=> ADP + (R)-5-Diphosphomevalonate (R03245, EC 2.7.4.2). Catalysed by phosphomevalonate kinase: ERG8 (PVL30_003942).
Step 6: (R)-5-Diphosphomevalonate => Isopentenyl diphosphate. Reaction R01121. No gene is listed for this step.
Step 7: Isopentenyl diphosphate <=> Dimethylallyl diphosphate (R01123, EC 5.3.3.2). Catalysed by isopentenyl-diphosphate Delta-isomerase: IDI1 (PVL30_004105).

[Further reactions]
trans,trans-Farnesyl diphosphate => ditrans,polycis-Polyprenyl diphosphate. trans,trans-Farnesyl diphosphate + n Isopentenyl diphosphate <=> ditrans,polycis-Polyprenyl diphosphate + n Diphosphate (R05556, EC 2.5.1.87). Catalysed by dehydrodolichyl diphosphate syntase complex subunit NUS1: PVL30_003689.
trans,trans-Farnesyl diphosphate => all-trans-Hexaprenyl diphosphate. trans,trans-Farnesyl diphosphate + 3 Isopentenyl diphosphate <=> all-trans-Hexaprenyl diphosphate + 3 Diphosphate (R09245, EC 2.5.1.83). Catalysed by hexaprenyl diphosphate synthase: COQ1 (PVL30_000484).
trans,trans-Farnesyl diphosphate => S-Farnesyl protein. trans,trans-Farnesyl diphosphate + Protein-cysteine <=> S-Farnesyl protein + Diphosphate (R09844, EC 2.5.1.58). Catalysed by protein farnesyltransferase subunit beta: RAM1 (PVL30_004264); protein farnesyltransferase/geranylgeranyltransferase type-1 subunit alpha: RAM2 (PVL30_000418).
S-Farnesyl protein => Protein C-terminal S-farnesyl-L-cysteine. S-Farnesyl protein + H2O <=> Protein C-terminal S-farnesyl-L-cysteine + Peptide (R09845, EC 3.4.24.84). Catalysed by STE24 endopeptidase: STE24 (PVL30_004022); intramembrane prenyl-peptidase: RCE1 (PVL30_004323).
Protein C-terminal S-farnesyl-L-cysteine => Protein C-terminal S-farnesyl-L-cysteine methyl ester. S-Adenosyl-L-methionine + Protein C-terminal S-farnesyl-L-cysteine <=> S-Adenosyl-L-homocysteine + Protein C-terminal S-farnesyl-L-cysteine methyl ester (R04496, EC 2.1.1.100). Catalysed by protein-S-isoprenylcysteine O-methyltransferase: STE14_1 (PVL30_005359), STE14_2 (PVL30_005360).
Geranylgeranyl diphosphate => all-trans-Hexaprenyl diphosphate. Geranylgeranyl diphosphate + 2 Isopentenyl diphosphate <=> all-trans-Hexaprenyl diphosphate + 2 Diphosphate (R09246, EC 2.5.1.82). Catalysed by hexaprenyl diphosphate synthase: COQ1.

[Modules complete in this genome]
C10-C20 isoprenoid biosynthesis, non-plant eukaryotes (M00367)
